Organism: Schrenkiella parvula
Source: MapMan bin assignment (PLAZA 5.0)

Genes assigned to this bin (2):
- SpUn0020_0140
- Sp5g26830

MapMan bin: RNA processing > RNA 3'-end processing > mRNA polyadenylation > Cleavage Stimulatory Factor (CstF) complex > component CstF64/Rna15
Identifier: 16.3.1.3.2
Parent bin: RNA processing > RNA 3'-end processing > mRNA polyadenylation > Cleavage Stimulatory Factor (CstF) complex
